Fatty acid beta-oxidation in Yersinia thracica

Class: Lipid metabolism. Proteins placed by automatic annotation (unreviewed entries).

Member: enoyl-CoA hydratase (EC 4.2.1.17); 3-hydroxyacyl-CoA dehydrogenase (EC 1.1.1.35); 3-hydroxybutyryl-CoA epimerase (EC 5.1.2.3). Genes: fadJ (ERS008472_00929, A0A0T9NPG3)
  a (3S)-3-hydroxyacyl-CoA = a (2E)-enoyl-CoA + H2O [RHEA:16105]
  a (3S)-3-hydroxyacyl-CoA + NAD(+) = a 3-oxoacyl-CoA + NADH + H(+) [RHEA:22432]
  a 4-saturated-(3S)-3-hydroxyacyl-CoA = a (3E)-enoyl-CoA + H2O [RHEA:20724]
  (3S)-3-hydroxybutanoyl-CoA = (3R)-3-hydroxybutanoyl-CoA [RHEA:21760]
Member: enoyl-CoA hydratase (EC 4.2.1.17); 3-hydroxyacyl-CoA dehydrogenase (EC 1.1.1.35); 3-hydroxybutyryl-CoA epimerase (EC 5.1.2.3); Delta(3)-Delta(2)-enoyl-CoA isomerase (EC 5.3.3.8). Genes: fadB (ERS008472_02803, A0A0T9Q4X5)
  a (3S)-3-hydroxyacyl-CoA = a (2E)-enoyl-CoA + H2O [RHEA:16105]
  a (3S)-3-hydroxyacyl-CoA + NAD(+) = a 3-oxoacyl-CoA + NADH + H(+) [RHEA:22432]
  a 4-saturated-(3S)-3-hydroxyacyl-CoA = a (3E)-enoyl-CoA + H2O [RHEA:20724]
  (3S)-3-hydroxybutanoyl-CoA = (3R)-3-hydroxybutanoyl-CoA [RHEA:21760]
  a (3E)-enoyl-CoA = a 4-saturated (2E)-enoyl-CoA [RHEA:45228]
  a (3Z)-enoyl-CoA = a 4-saturated (2E)-enoyl-CoA [RHEA:45900]
Member: long-chain-acyl-CoA dehydrogenase (EC 1.3.8.8); medium-chain acyl-CoA dehydrogenase (EC 1.3.8.7). Genes: fadE (ERS008472_01166, A0A0T9NX94)
  a long-chain 2,3-saturated fatty acyl-CoA + oxidized [electron-transfer flavoprotein] + H(+) = a long-chain (2E)-enoyl-CoA + reduced [electron-transfer flavoprotein] [RHEA:17721]
  a medium-chain 2,3-saturated fatty acyl-CoA + oxidized [electron-transfer flavoprotein] + H(+) = a medium-chain (2E)-enoyl-CoA + reduced [electron-transfer flavoprotein] [RHEA:14477]
Member: acetyl-CoA C-acyltransferase (EC 2.3.1.16). Genes: fadI (ERS008472_00928, A0A0T9NPH1), fadA (ERS008472_02804, A0A0T9Q607)
  an acyl-CoA + acetyl-CoA = a 3-oxoacyl-CoA + CoA [RHEA:21564]
